Organism: Homo sapiens
Evidence: text mining, prediction, high-throughput screens or automatic expansion of pathway diagrams; not curated as such by hand

Text-mined or predicted regulation:
Transcription factors without a cited paper, each regulates transcription of [this gene product]: CEBPA, E2F4, ETS1, HNF4A, TFAP2C [PAZAR, DoRothEA confidence D]; CTCF, FOXA1 [ENCODE-proximal, PAZAR, DoRothEA confidence D]; NR2C2, SOX13 [ReMap, DoRothEA confidence D]

Target: NAA20
Identifier: P61599
Protein name: N-alpha-acetyltransferase 20